sphingolipid biosynthesis (plants)

Organism: Prunus persica
Source: PpersicaCyc enzyme list, placed on PMN pathways by enzyme name (computationally predicted pathway/genome database)

Identifier: PWY-5129
Synonyms: ceramide biosynthesis (plants)
Pathway class: Sphingolipid Biosynthesis
Evidence in the reference record: computational

Summary (from the reference record of this pathway):
General Background Sphingolipids are ubiquitous components of eukaryotic cells. They are composed of a long-chain base (amino alcohol), an amide linked fatty acyl chain, and a polar head. The predominant long-chain bases in plants are C18 amino alcohols, with sphinganine, 4-hydroxysphinganine, and 4-hydroxy-8-sphingenine being the prevalent long-chain bases. Whilst, the prevalent long-chain bases of many mammalian sphingolipids, sphingosine (4-sphingenine), is found only in trace amounts in plants. The predominant fatty acyl chains in plants are alpha-hydroxy fatty acids, with saturated C22 to C26 hydroxy fatty acyl chains, especially 2-hydroxylignoceric acid, are the most common ones. Ceramide (without a polar head group), glucosylceramide, and derivatives of inositolphosphorylceramide are the predominant plant sphingolipids. Sphingomyelin, which has phosphocholine as the polar head group and is the major phosphosphingolipid in animals, has not been detected in plants. On the other hand, yeast contains exclusively inositolphosphorylceramides. Species- and tissue-specific diversity of the long-chain base and fatty acyl chain exists in plant glucosylceramides. In general, seed glucosylceramides are enriched with dihydroxy long-chain bases and C16 to C20 saturated hydroxy fatty acids. In contrast, leaves are enriched with trihydroxy long-chain bases and very long-chain (C20 to C26) saturated and monoenoic hydroxy fatty acids. Monoenoic hydroxyl fatty acids are predominantly found in glucosylceramides from cold hardy crops and Arabidopsis. It is estimated that sphingolipids account for up to 10% of total lipids in plants. Glucosylceramide is the major sphingolipid. It is a significant lipid component of the plant cell plasma and tonoplast. While our knowledge of sphingolipid functions are mainly learned from studies in mammals and yeast, plant sphingolipids are thought to serve as membrane structural components and signal molecules. About This Pathway Two mechanisms were shown for ceramide formation via condensation of a fatty acyl group with the amino group of a long chain base. One utilizes acyl-CoAs and is catalyzed by sphinganine N-acyltransferase, the other uses free fatty acids by ceramide synthase. The sphinganine N-acyltransferase route is most likely the major route in plants. The relative activity of sphinganine N-acyltransferase using acyl-CoA of varying chain length from 16 to 24 carbons parallel the distribution of fatty acyl chains in glucosylceramides from different plant sources. It suggests that sphinganine N-acyltransferase plays a key role in determining the respective acyl chain composition of naturally occurring plant glucosylceramides. Although hydroxylation of the long chain base can occur with free sphinganine, hydroxylation and desaturation of long chain bases, as well as alpha-hydroxylation of fatty acyl chains, occur primarily after the formation of ceramides.

Reactions in order:
1. H+ + L-serine + palmitoyl-CoA => CO2 + 3-dehydrosphinganine + coenzyme A (EC 2.3.1.50; SERINE-C-PALMITOYLTRANSFERASE-RXN)
   enzyme: serine palmitoyltransferase, encoded by Prupe.1G431600, Prupe.5G144700, Prupe.3G312000
2. 3-dehydrosphinganine + NADPH + H+ => sphinganine + NADP+ (EC 1.1.1.102; 3-DEHYDROSPHINGANINE-REDUCTASE-RXN)
   enzyme: 3-ketodihydrosphingosine reductase, encoded by Prupe.6G197600, Prupe.6G171900
   enzyme: 3-dehydrosphinganine reductase, encoded by Prupe.7G136500
3. sphinganine + an acyl-CoA => a dihydroceramide + coenzyme A + H+ (EC 2.3.1.24; RXN-7792)
   no enzyme is linked to this step in the database
4. a dihydroceramide + a sterol 3-glucoside => a β-D-glucosyl-N-acylsphinganine + a sterol (EC 2.4.1; RXN-7801)
   no enzyme is linked to this step in the database
5. UDP-α-D-glucose + a dihydroceramide => a β-D-glucosyl-N-acylsphinganine + UDP + H+ (EC 2.4.1.80; RXN-7793)
   enzyme: Ceramide glucosyltransferase, encoded by Prupe.7G219900
   follows step 3
6. a β-D-glucosyl-N-acylsphinganine + dioxygen + 2 ferrocytochrome b5 + 2 H+ => a β-D-glucosyl-N-acylsphingosine + 2 ferricytochrome b5 + 2 H2O (EC 1.14.19.17; RXN-11341)
   no enzyme is linked to this step in the database
   follows step 4
7. a dihydroceramide + dioxygen + 2 ferrocytochrome b5 + 2 H+ => a (C18)-phytoceramide + H2O + 2 ferricytochrome b5 (EC 1.14.18.5; RXN-14250)
   enzyme: sphingolipid 4-monooxygenase, encoded by Prupe.1G273200, Prupe.8G045600, Prupe.7G242800
   follows step 3
8. a (C18)-phytoceramide + dioxygen + 2 ferrocytochrome b5 + 2 H+ => an (8E)-4-hydroxysphing-8-enine ceramide + 2 ferricytochrome b5 + 2 H2O (EC 1.14.19.29; RXN-7798)
   enzyme: ceramide II desaturase, encoded by Prupe.1G411100
9. a dihydroceramide + ATP => a dihydroceramide 1-phosphate + ADP + H+ (EC 2.7.1.138; RXN-7799)
   enzyme: Ceramide kinase, encoded by Prupe.2G273600
   follows step 3
10. a dihydroceramide + dioxygen + 2 ferrocytochrome b5 + 2 H+ => a (2'R)-2'-hydroxydihydroceramide + 2 ferricytochrome b5 + H2O (EC 1.14.18.7; RXN-7796)
   no enzyme is linked to this step in the database
   follows step 3
11. a 1-phosphatidyl-1D-myo-inositol + a dihydroceramide => an inositol phosphodihydroceramide + a 1,2-diacyl-sn-glycerol (EC 2.7.1; RXN-7795)
   enzyme: inositolphosphorylceramide synthase, encoded by Prupe.6G267300, Prupe.6G065700
   follows step 3
12. sphinganine + ATP => H+ + sphinganine 1-phosphate + ADP (EC 2.7.1.91; SPHINGANINE-KINASE-RXN)
   enzyme: sphinganine kinase, encoded by Prupe.2G175700, Prupe.4G036200, Prupe.1G584800
   follows step 2
13. sphinganine + dioxygen + 2 ferrocytochrome b5 + 2 H+ => phytosphingosine + H2O + 2 ferricytochrome b5 (EC 1.14.18.5; RXN3O-1380)
   no enzyme is linked to this step in the database
   follows step 2

Genes (17): Prupe.1G431600, Prupe.5G144700, Prupe.3G312000, Prupe.6G197600, Prupe.6G171900, Prupe.7G136500, Prupe.7G219900, Prupe.1G273200, Prupe.8G045600, Prupe.7G242800, Prupe.1G411100, Prupe.2G273600, Prupe.6G267300, Prupe.6G065700, Prupe.2G175700, Prupe.4G036200, Prupe.1G584800
